MapMan bin: Lipid metabolism > fatty acid biosynthesis > plastidial fatty acid synthase (ptFAS) system > elongation of exogenous fatty acid chains
Species: Malus domestica
Database: MapMan bin assignment (PLAZA 5.0)
Identifier: 5.1.4.6
Parent bin: Lipid metabolism > fatty acid biosynthesis > plastidial fatty acid synthase (ptFAS) system
Child terms with annotated genes: Lipid metabolism > fatty acid biosynthesis > plastidial fatty acid synthase (ptFAS) system > elongation of exogenous fatty acid chains > medium-chain acyl-ACP synthetase (2)

Lipid metabolism > fatty acid biosynthesis > plastidial fatty acid synthase (ptFAS) system > elongation of exogenous fatty acid chains > medium-chain acyl-ACP synthetase (2):
- MD04G1018700
- MD04G1018900
